Organism: Variovorax paradoxus. Proteins placed by automatic annotation (unreviewed entries).

Sub-pathway: (S)-dihydroorotate from bicarbonate
Step 1 of 3: carbamoyl-phosphate synthase (glutamine-hydrolyzing) (EC 6.3.5.5); glutaminase (EC 3.5.1.2). Genes: carA (VPARA_61390, A0A0H2LR81)
  hydrogencarbonate + L-glutamine + 2 ATP + H2O = carbamoyl phosphate + L-glutamate + 2 ADP + phosphate + 2 H(+) [RHEA:18633]
  L-glutamine + H2O = L-glutamate + NH4(+) [RHEA:15889]
Step 1 of 3: carbamoyl-phosphate synthase (glutamine-hydrolyzing) (EC 6.3.5.5); carbamoyl-phosphate synthase (ammonia) (EC 6.3.4.16). Genes: carB (VPARA_61410, A0A0H2LSU3)
  hydrogencarbonate + L-glutamine + 2 ATP + H2O = carbamoyl phosphate + L-glutamate + 2 ADP + phosphate + 2 H(+) [RHEA:18633]
  hydrogencarbonate + NH4(+) + 2 ATP = carbamoyl phosphate + 2 ADP + phosphate + 2 H(+) [RHEA:18029]
Step 2 of 3: aspartate carbamoyltransferase (EC 2.1.3.2). Genes: pyrB2 (VPARA_57520, A0A0H2LX93), pyrB1 (VPARA_15910, A0A0H2ML54)
  carbamoyl phosphate + L-aspartate = N-carbamoyl-L-aspartate + phosphate + H(+) [RHEA:20013]
Step 3 of 3: dihydroorotase (EC 3.5.2.3). Genes: pyrC3 (VPARA_47520, A0A0H2LVG7)
  (S)-dihydroorotate + H2O = N-carbamoyl-L-aspartate + H(+) [RHEA:24296]

Sub-pathway: orotate from (S)-dihydroorotate (quinone route)
Step 1 of 1: dihydroorotate dehydrogenase (quinone) (EC 1.3.5.2). Genes: pyrD2 (VPARA_29760, A0A0H2M1J2)
  (S)-dihydroorotate + a quinone = orotate + a quinol [RHEA:30187]

Sub-pathway: UMP from orotate
Step 1 of 2: orotate phosphoribosyltransferase (EC 2.4.2.10). Genes: pyrE1 (VPARA_13090, A0A0H2M489), pyrE2 (VPARA_16800, A0A0H2M8G3)
  orotidine 5'-phosphate + diphosphate = orotate + 5-phospho-alpha-D-ribose 1-diphosphate [RHEA:10380]
Step 2 of 2: orotidine-5'-phosphate decarboxylase (EC 4.1.1.23). Genes: pyrF2 (VPARA_42260, A0A0H2LWL0), pyrF1 (VPARA_14800, A0A0H2MKW9)
  orotidine 5'-phosphate + H(+) = UMP + CO2 [RHEA:11596]

Not placed at a step:
Member. Genes: pyrD1 (VPARA_13050, A0A0H2MKA1)
  (S)-dihydroorotate + A = orotate + AH2 [RHEA:18073]
Other members. Genes: pyrC1 (VPARA_13070, A0A0H2M958)

Pathway: UMP biosynthesis via de novo pathway (pyrimidine metabolism) in Variovorax paradoxus.
